Vancomycin resistance - Carboxydocella thermautotrophica
KEGG pathway cthm01502
Organism: Carboxydocella thermautotrophica (Prokaryotes > Bacteria > Clostridia > Carboxydocella)
Genes are placed on KEGG's reference pathway by orthology. The organism may not use every step.
Only part of this genome's gene assignments is listed here.
Class: Human Diseases > Drug resistance: antimicrobial

Interactions and regulation (reference wiring, genes placed by orthology)
Vancomycin is linked to CFE_0143 [vanSB] (relation type not given).

Genes
CFE_1868: phospho-N-acetylmuramoyl-pentapeptide-transferase [K01000; EC 2.7.8.13]
CFE_1933: alanine racemase [K01775; EC 5.1.1.1]
CFE_1469: D-alanine-D-alanine ligase [K01921; EC 6.3.2.4]
CFE_1869: UDP-N-acetylmuramoyl-tripeptide--D-alanyl-D-alanine ligase [K01929; EC 6.3.2.10]
CFE_1865: UDP-N-acetylglucosamine--N-acetylmuramyl-(pentapeptide) pyrophosphoryl-undecaprenol N-acetylglucosamine transferase [K02563; EC 2.4.1.227]
CFE_0143: two-component system, OmpR family, sensor histidine kinase VanS [K18345; EC 2.7.13.3]
